L-methionine biosynthesis via de novo pathway in Sphingomonas changnyeongensis

Class: Amino-acid biosynthesis. Proteins placed by automatic annotation (unreviewed entries).

Sub-pathway: L-homoserine from L-aspartate
Step 1 of 3: aspartate kinase (EC 2.7.2.4). Genes: GVO57_13865 (A0A7Z2NXK7)
  L-aspartate + ATP = 4-phospho-L-aspartate + ADP [RHEA:23776]
Step 2 of 3: aspartate-semialdehyde dehydrogenase (EC 1.2.1.11). Genes: asd (GVO57_08345, A0A7Z2NX41)
  L-aspartate 4-semialdehyde + phosphate + NADP(+) = 4-phospho-L-aspartate + NADPH + H(+) [RHEA:24284]

Sub-pathway: L-methionine from L-homocysteine (MetH route)
Step 1 of 1: methionine synthase (EC 2.1.1.13). Genes: metH (GVO57_11275, A0A7Z2S915)
  (6S)-5-methyl-5,6,7,8-tetrahydrofolate + L-homocysteine = (6S)-5,6,7,8-tetrahydrofolate + L-methionine [RHEA:11172]

Sub-pathway: O-acetyl-L-homoserine from L-homoserine
Step 1 of 1: homoserine O-acetyltransferase (EC 2.3.1.31). Genes: metXA (GVO57_04370, A0A7Z2S7B9)
  L-homoserine + acetyl-CoA = O-acetyl-L-homoserine + CoA [RHEA:13701]

Not placed at a step:
Other members. Genes: GVO57_04580 (A0A7Z2NUU9)
